One subsystem of AGORA2 Corynebacterium argentoratense DSM 44202, a genome-scale metabolic model of Corynebacterium argentoratense DSM 44202, version 2.01: 6 reactions and 9 genes.

1. Acetoacetyl Coenzyme A:Acetate Coa-Transferase, EC 6.2.1.16
   Acetoacetate + ATP + Coenzyme A -> Acetoacetyl-CoA + AMP + Diphosphate  (cytosol)
   Genes: unknown gene and (CARG_RS01485 or CARG_RS07015 or CARG_RS00850 or CARG_RS03165)
   Rhea 16120; KEGG R01357; MetaNetX MNXR95136

2. Methylmalonyl-CoA mutase, EC 5.4.99.2
   Succinyl-CoA <-> (R)-methylmalonyl-CoA(5-)  (cytosol)
   Genes: scpA [CARG_RS04790]
   MetaNetX MNXR3604

3. methylmalonyl-CoA epimerase, EC 5.1.99.1
   (R)-methylmalonyl-CoA(5-) <-> (S)-methylmalonyl-CoA(5-)  (cytosol)
   Genes: mce [CARG_RS06210]
   MetaNetX MNXR83385

4. Acetate Coenzyme A Ligase (ADP-Forming), EC 6.2.1.13
   ATP + Coenzyme A + Propionate -> ADP + hydrogenphosphate + Propanoyl-CoA  (cytosol)
   Genes: CARG_RS08200 and unknown gene
   MetaNetX MNXR95221

5. Phosphate acetyltransferase, EC 2.3.1.8
   hydrogenphosphate + Propanoyl-CoA -> Coenzyme A + Propanoyl phosphate  (cytosol)
   Genes: pta [CARG_RS08650]
   MetaNetX MNXR4501

6. Propionate kinase, EC 2.7.2.1
   ADP + Propanoyl phosphate <-> ATP + Propionate  (cytosol)
   Genes: CARG_RS08645
   MetaNetX MNXR4375

Genes: CARG_RS01485, CARG_RS07015, CARG_RS00850, CARG_RS03165, CARG_RS08200, mce, scpA, CARG_RS08645, pta

Subsystem: Propanoate metabolism